Organism: Thalassobaculum litoreum DSM 18839. Proteins placed by automatic annotation (unreviewed entries).

Other members. Genes: SAMN05660686_04020 (A0A8G2BNG4)

Pathway: purine nucleoside salvage (purine metabolism) in Thalassobaculum litoreum DSM 18839.
